Pathway: Biosynthesis of various plant secondary metabolites - Trichoderma atroviride
KEGG pathway tatv00999
Organism: Trichoderma atroviride (Eukaryotes > Fungi > Ascomycetes > Sordariomycetes)
Projected from a reference pathway through KEGG orthologs, so not all of it need apply to this organism.
Class: Metabolism > Biosynthesis of other secondary metabolites

[Reactions]
* L-Methionine => S-Adenosyl-L-methionine. Orthophosphate + Diphosphate + S-Adenosyl-L-methionine <=> ATP + L-Methionine + H2O (R00177, EC 2.5.1.6). Catalysed by S-adenosylmethionine synthetase: TrAtP1_004482 (25782108).
* cis-beta-D-Glucosyl-2-hydroxycinnamate => cis-2-Hydroxycinnamate. cis-beta-D-Glucosyl-2-hydroxycinnamate + H2O <=> cis-2-Hydroxycinnamate + D-Glucose (R04998, EC 3.2.1.21). Catalysed by beta-glucosidase: TrAtP1_004592 (25775439), TrAtP1_008199 (25776051); beta-glucosidase: TrAtP1_012128 (25776249), TrAtP1_011557 (25776543), TrAtP1_009092 (25778565), TrAtP1_004018 (25778620), TrAtP1_004990 (25782190), TrAtP1_001275 (25783830), TrAtP1_002500 (25783863), TrAtP1_002513 (25783990), TrAtP1_005239 (25784480), TrAtP1_005284 (25785545).
* 3-Dehydroshikimate => 3,5-Dehydroshikimate. 3-Dehydroshikimate + NADP+ <=> 3,5-Dehydroshikimate + NADPH + H+ (R12885, EC 1.1.1.25). Catalysed by pentafunctional AROM polypeptide: TrAtP1_009806 (25778372).
